Enzyme classification > EC_1 oxidoreductases > EC_1.17 oxidoreductase acting on CH or CH2 group
Petunia axillaris, MapMan bin assignment (PLAZA 5.0)

Identifier: 50.1.16
Parent bin: Enzyme classification > EC_1 oxidoreductases

Genes assigned to this bin (1):
- Peaxi162Scf00129g01035
